Organism: Streptomyces lincolnensis. Proteins placed by automatic annotation (unreviewed entries).

Sub-pathway: UMP from uracil
Step 1 of 1: uracil phosphoribosyltransferase (EC 2.4.2.9). Genes: upp (SLINC_4131, A0A1B1MCJ8)
  UMP + diphosphate = 5-phospho-alpha-D-ribose 1-diphosphate + uracil [RHEA:13017]

Pathway: UMP biosynthesis via salvage pathway (pyrimidine metabolism) in Streptomyces lincolnensis.
